Organism: Persicimonas caeni YN101, genome GCF_007993775.1 (Myxococcota); 3 of 24 orthologous groups of one pathway present.

- CobM, Precorrin-4 methylase (COG2875; EC 2.1.1.133;EC 2.1.1.271): FRD00_RS15570 (WP_141198587.1, 425 aa)
- CobT2, Cobalamin biosynthesis cobaltochelatase CobT subunit (COG4547; EC 6.6.1.2): FRD00_RS01060 (WP_141195871.1, 1277 aa)
- PduO, Cob(II)alamin adenosyltransferase (COG2096; EC 2.5.1.17): FRD00_RS17350 (WP_141198911.1, 212 aa)
Not found in this genome: CysG (COG0007), CobF (COG2243), CobJ (COG1010), CobK (COG2099), CobL (COG2241), CobL (COG2242), CobH (COG2082), CobB (COG1797), CobN (COG1429), BtuR (COG2109), CobQ (COG1492), CbiB (COG1270), CobY (COG2266), CobU (COG2087), CobS (COG0368), CbiK (COG4822), SirB (COG2138), CbiG (COG2073), CbiD (COG1903), CobT (COG2038), CbiZ (COG1865)

Pathway or system: Cobalamine/B12 biosynthesis.
